Biotin biosynthesis in Saccharopolyspora terrae

Class: Cofactor biosynthesis. Proteins placed by automatic annotation (unreviewed entries).

Sub-pathway: 7,8-diaminononanoate from 8-amino-7-oxononanoate (SAM route)
Step 1 of 1: adenosylmethionine--8-amino-7-oxononanoate transaminase (EC 2.6.1.62). Genes: bioA (E1181_05580, A0A4R4VUE0)
  (8S)-8-amino-7-oxononanoate + S-adenosyl-L-methionine = S-adenosyl-4-methylsulfanyl-2-oxobutanoate + (7R,8S)-7,8-diammoniononanoate [RHEA:16861]

Sub-pathway: biotin from 7,8-diaminononanoate
Step 1 of 2: dethiobiotin synthase (EC 6.3.3.3). Genes: bioD (E1181_05590, A0A4R4VZK6)
  (7R,8S)-7,8-diammoniononanoate + CO2 + ATP = (4R,5S)-dethiobiotin + ADP + phosphate + 3 H(+) [RHEA:15805]
Step 2 of 2: biotin synthase (EC 2.8.1.6). Genes: bioB (E1181_05575, A0A4R4W6X8)
  (4R,5S)-dethiobiotin + (sulfur carrier)-SH + 2 reduced [2Fe-2S]-[ferredoxin] + 2 S-adenosyl-L-methionine = (sulfur carrier)-H + biotin + 2 5'-deoxyadenosine + 2 L-methionine + 2 oxidized [2Fe-2S]-[ferredoxin] [RHEA:22060]
